Purine nucleoside salvage in Neobacillus bataviensis LMG 21833

Class: Purine metabolism. Proteins placed by automatic annotation (unreviewed entries).

Member: purine-nucleoside phosphorylase (EC 2.4.2.1). Genes: BABA_09611 (K6DNC7)
  a purine 2'-deoxy-D-ribonucleoside + phosphate = a purine nucleobase + 2-deoxy-alpha-D-ribose 1-phosphate [RHEA:36431]
